A KEGG organism pathway
Organism: Candidatus Bandiella euplotis (Prokaryotes > Bacteria > Alphaproteobacteria > Bandiella)
Projected from a reference pathway through KEGG orthologs, so not all of it need apply to this organism.
Only part of this genome's gene assignments is listed here.

Reactions:
- L-Aspartate => 4-Phospho-L-aspartate. ATP + L-Aspartate <=> ADP + 4-Phospho-L-aspartate (R00480, EC 2.7.2.4). Catalysed by aspartate kinase: Bandiella_00032.
- Pyruvate + L-Aspartate 4-semialdehyde => (2S,4S)-4-Hydroxy-2,3,4,5-tetrahydrodipicolinate. L-Aspartate 4-semialdehyde + Pyruvate <=> (2S,4S)-4-Hydroxy-2,3,4,5-tetrahydrodipicolinate + H2O (R10147, EC 4.3.3.7). Catalysed by 4-hydroxy-tetrahydrodipicolinate synthase: Bandiella_00419.
- (2S,4S)-4-Hydroxy-2,3,4,5-tetrahydrodipicolinate => 2,3,4,5-Tetrahydrodipicolinate. 2,3,4,5-Tetrahydrodipicolinate + NAD+ + H2O <=> (2S,4S)-4-Hydroxy-2,3,4,5-tetrahydrodipicolinate + NADH + H+ (R04198, EC 1.17.1.8). Catalysed by 4-hydroxy-tetrahydrodipicolinate reductase: Bandiella_00418.
- (2S,4S)-4-Hydroxy-2,3,4,5-tetrahydrodipicolinate => 2,3,4,5-Tetrahydrodipicolinate. 2,3,4,5-Tetrahydrodipicolinate + NADP+ + H2O <=> (2S,4S)-4-Hydroxy-2,3,4,5-tetrahydrodipicolinate + NADPH + H+ (R04199, EC 1.17.1.8). Catalysed by 4-hydroxy-tetrahydrodipicolinate reductase: Bandiella_00418.

Other genes on the map:
- Bandiella_01103: Aspartate-semialdehyde dehydrogenase [K00133; EC 1.2.1.11]

The pathway described above: Monobactam biosynthesis - Candidatus Bandiella euplotis
KEGG pathway bwf00261
Class: Metabolism > Biosynthesis of other secondary metabolites
